L-proline degradation into L-glutamate in Phocicoccus pinnipedialis

Class: Amino-acid degradation. Proteins placed by automatic annotation (unreviewed entries).

Sub-pathway: L-glutamate from L-proline
Step 1 of 2: proline dehydrogenase (EC 1.5.5.2). Genes: fadM (JEOPIN946_00873, A0A6V7RCF5)
  L-proline + a quinone = (S)-1-pyrroline-5-carboxylate + a quinol + H(+) [RHEA:23784]
